Glutamate metabolism in Paraburkholderia megapolitana LMG 23650
Subsystem of EMBL GEMs Paraburkholderia megapolitana LMG 23650, a genome-scale metabolic model of Paraburkholderia megapolitana LMG 23650. It holds 8 reactions and 9 genes.
The model file names no subsystems; reactions are grouped by the subsystem or pathway that their identifiers have in BiGG, VMH, KEGG or MetaCyc, so a group may be only a fragment of its pathway.

1. Glutaminase, EC 6.3.5.5
   L-Glutamine + H2O -> L-Glutamate + Ammonium  (periplasm)
   Genes: WP_091016347.1

2. Glutamine synthetase, EC 6.3.1.2
   ATP + L-Glutamate + Ammonium -> ADP + L-Glutamine + H+ + Phosphate  (cytosol)
   Genes: WP_091007365.1 or WP_091014389.1

3. Glutaminase, EC 6.3.5.5
   L-Glutamine + H2O -> L-Glutamate + Ammonium  (cytosol)
   Genes: WP_091007133.1 or WP_091016347.1

4. Glutamate Decarboxylase, EC 4.1.1.15
   L-Glutamate + H+ -> 4-Aminobutanoate + CO2  (cytosol)
   Genes: WP_091015211.1

5. Glutamate dehydrogenase  NAD, EC 1.4.1.4
   L-Glutamate + H2O + NAD+ -> 2-Oxoglutarate + H+ + NADH + Ammonium  (cytosol)
   Genes: WP_091007628.1 or WP_091009895.1

6. Glutamate dehydrogenase (NADP), EC 1.4.1.4
   L-Glutamate + H2O + NADP+ <-> 2-Oxoglutarate + H+ + NADPH + Ammonium  (cytosol)
   Genes: WP_091009895.1

7. Glutamate synthase  NADH2, EC 1.4.1.14
   2-Oxoglutarate + L-Glutamine + H+ + NADH -> 2 L-Glutamate + NAD+  (cytosol)
   Genes: WP_091019699.1

8. Glutamate synthase (NADPH), EC 1.4.1.13
   2-Oxoglutarate + L-Glutamine + H+ + NADPH -> 2 L-Glutamate + NADP+  (cytosol)
   Genes: WP_091019696.1 and WP_091019699.1

Genes: WP_091007365.1, WP_091014389.1, WP_091015211.1, WP_091007628.1, WP_091009895.1, WP_091007133.1, WP_091016347.1, WP_091019699.1, WP_091019696.1